Organism: Chenopodium quinoa
Source: MapMan bin assignment (PLAZA 5.0)

Gamma-lyase (2):
LOC110722769 LOC110732304

MapMan bin: Amino acid metabolism > degradation > methionine
Identifier: 4.2.9
Parent bin: Amino acid metabolism > degradation
Child terms with annotated genes: Amino acid metabolism > degradation > methionine > methionine gamma-lyase (2)
